MapMan bin: Phytohormone action > signalling peptides > NCRP (non-cysteine-rich-peptide) category
Species: Allium sativum
Database: MapMan bin assignment (PLAZA 5.0)
Identifier: 11.10.1
Parent bin: Phytohormone action > signalling peptides
Child terms with annotated genes: Phytohormone action > signalling peptides > NCRP (non-cysteine-rich-peptide) category > PIP/PIPL-peptide activity (6); Phytohormone action > signalling peptides > NCRP (non-cysteine-rich-peptide) category > CLE-peptide activity (3); Phytohormone action > signalling peptides > NCRP (non-cysteine-rich-peptide) category > IMA/FEP-peptide activity (2); Phytohormone action > signalling peptides > NCRP (non-cysteine-rich-peptide) category > PNP-peptide activity (3); Phytohormone action > signalling peptides > NCRP (non-cysteine-rich-peptide) category > phytosulfokine activity (11); Phytohormone action > signalling peptides > NCRP (non-cysteine-rich-peptide) category > CEP-peptide activity (3); Phytohormone action > signalling peptides > NCRP (non-cysteine-rich-peptide) category > CIF-peptide activity (2); Phytohormone action > signalling peptides > NCRP (non-cysteine-rich-peptide) category > IDL-peptide activity (3); Phytohormone action > signalling peptides > NCRP (non-cysteine-rich-peptide) category > DVL/ROT-peptide activity (7); Phytohormone action > signalling peptides > NCRP (non-cysteine-rich-peptide) category > TDL-peptide activity (3); Phytohormone action > signalling peptides > NCRP (non-cysteine-rich-peptide) category > GLV/RGF/CLEL-peptide activity (4); Phytohormone action > signalling peptides > NCRP (non-cysteine-rich-peptide) category > CLE-TDIF-peptide activity (1)

Phytohormone action > signalling peptides > NCRP (non-cysteine-rich-peptide) category > PIP/PIPL-peptide activity (6):
- Asa3G03481
- Asa8G03997
- Asa7G02866
- Asa8G03609
- Asa8G03996
- Asa0G02644

Phytohormone action > signalling peptides > NCRP (non-cysteine-rich-peptide) category > CLE-peptide activity (3):
- Asa5G06068
- Asa0G01279
- Asa3G02811

Phytohormone action > signalling peptides > NCRP (non-cysteine-rich-peptide) category > IMA/FEP-peptide activity (2):
- Asa0G00197
- Asa4G05105

Phytohormone action > signalling peptides > NCRP (non-cysteine-rich-peptide) category > PNP-peptide activity (3):
Asa0G00592, Asa3G02494, Asa7G02966

Phytohormone action > signalling peptides > NCRP (non-cysteine-rich-peptide) category > phytosulfokine activity (11):
Asa1G00805, Asa2G00075, Asa2G06069, Asa2G06070, Asa4G01580, Asa4G02173, Asa4G03097, Asa4G05422, Asa5G00272, Asa7G02763, Asa8G01737

Phytohormone action > signalling peptides > NCRP (non-cysteine-rich-peptide) category > CEP-peptide activity (3):
Asa1G01024, Asa7G03240, Asa7G06734

Phytohormone action > signalling peptides > NCRP (non-cysteine-rich-peptide) category > CIF-peptide activity (2):
Asa7G02517, Asa8G06132

Phytohormone action > signalling peptides > NCRP (non-cysteine-rich-peptide) category > IDL-peptide activity (3):
Asa5G01357, Asa6G01285, Asa1G01747

Phytohormone action > signalling peptides > NCRP (non-cysteine-rich-peptide) category > DVL/ROT-peptide activity (7):
- Asa3G04558
- Asa4G00362
- Asa5G02459
- Asa5G02654
- Asa5G05691
- Asa5G05692
- Asa6G07203

Phytohormone action > signalling peptides > NCRP (non-cysteine-rich-peptide) category > TDL-peptide activity (3):
- Asa4G03073
- Asa4G04066
- Asa6G00919

Phytohormone action > signalling peptides > NCRP (non-cysteine-rich-peptide) category > GLV/RGF/CLEL-peptide activity (4):
- Asa5G01953
- Asa5G03499
- Asa7G01406
- Asa7G06956

Phytohormone action > signalling peptides > NCRP (non-cysteine-rich-peptide) category > CLE-TDIF-peptide activity (1):
- Asa5G01398
